# Cell cycle organisation > DNA replication > maturation > ribonuclease H2 complex > subunit A

Organism: Beta vulgaris
Source: MapMan bin assignment (PLAZA 5.0)

Genes assigned to this bin (1):
- EL10Ac4g08688

Identifier: 13.2.4.1.1
Parent bin: Cell cycle organisation > DNA replication > maturation > ribonuclease H2 complex
